MapMan bin: RNA processing > pre-mRNA splicing > spliceosome-associated non-snRNP MOS4-associated complex (MAC) > associated components > component ISY1/MAC8
Species: Punica granatum
Database: MapMan bin assignment (PLAZA 5.0)
Identifier: 16.2.5.2.4
Parent bin: RNA processing > pre-mRNA splicing > spliceosome-associated non-snRNP MOS4-associated complex (MAC) > associated components

Genes assigned to this bin (1):
- PGR142G0905
